# Nucleotide metabolism > pyrimidines > phosphotransfers > uridylate kinase

Organism: Spirodela polyrhiza
Source: MapMan bin assignment (PLAZA 5.0)

Genes assigned to this bin (2):
- Spipo2G0044200
- Spipo1G0087800

Identifier: 6.2.3.1
Parent bin: Nucleotide metabolism > pyrimidines > phosphotransfers
